Organism: Pontixanthobacter aquaemixtae. Proteins placed by automatic annotation (unreviewed entries).

Member: trehalose-phosphatase (EC 3.1.3.12). Genes: otsB (GRI41_13755, A0A844ZVJ1)
  alpha,alpha-trehalose 6-phosphate + H2O = alpha,alpha-trehalose + phosphate [RHEA:23420]

Pathway: trehalose biosynthesis (glycan biosynthesis) in Pontixanthobacter aquaemixtae.
